A KEGG organism pathway
Organism: Podarcis muralis (common wall lizard) (Eukaryotes > Animals > Reptiles > Squamata)
Projected from a reference pathway through KEGG orthologs, so not all of it need apply to this organism.

## Interactions and regulation (reference wiring, genes placed by orthology)
Key: -> activation, -| inhibition, => induced expression, =| repressed expression, --- binding, -+- dissociation, ..> indirect effect, -/- lost interaction, ... state change.
NECTIN1 group (NECTIN1, NECTIN2, NECTIN3, NECTIN4) --- NECTIN1 group
NECTIN1 group -> PARD3
NECTIN1 group ..> SRC
SRC -> FARP2 (phosphorylation)
SRC ..> RAC1/RAC2/RAC3
FARP2 -> CDC42
CDC42 -> WASL/114590875 [WASL]; WAS; IQGAP1
CDC42 ..> RAC1/RAC2/RAC3
WASL/114590875 [WASL] -> ACTB group (ACTB, ACTG1, 114604348 [ACTB_G1], 114604489 [ACTB_G1])
ACTB group --- ACTN1/ACTN4; VCL; TJP1; CTNNA1/CTNNA3/CTNNA2
ACTN1/ACTN4 --- LMO7; SSX2IP/114588127 [SSX2IP]
LMO7 --- AFDN
AFDN --- NECTIN1 group
AFDN -> ACTB group
SSX2IP/114588127 [SSX2IP] --- AFDN
CTNNA1/CTNNA3/CTNNA2 --- ACTN1/ACTN4; VCL; CTNNB1
VCL --- SORBS1
SORBS1 --- AFDN
WAS -> ACTB group
IQGAP1 -> ACTB group
RAC1/RAC2/RAC3 -> IQGAP1; the complex of WASF2 group (WASF2, WASF1, WASF3, 114589133 [WASF3]) + BAIAP2/114581834 [BAIAP2]
the complex of WASF2 group + BAIAP2/114581834 [BAIAP2] -> ACTB group
CTNND1 -> RAC1 group (RAC1, CDC42, RAC2, RAC3)
RAC1 group -| IQGAP1
ACP1 -> CTNNB1 (dephosphorylation)
PTPRM -> CTNNB1; CTNND1 (dephosphorylation)
CDH1/CDH3 --- CDH1/CDH3; CTNNB1
CSNK2A1 group (CSNK2A1, CSNK2A2, CSNK2B, 114600143 [CSNK2A]) -> CTNNB1 (phosphorylation)
RHOA/114587551 [RHOA] -> ACTB group
PTPRB -> CTNNB1 (dephosphorylation)
PTPRF -> CTNNB1 (dephosphorylation)
PTPN1 -> CTNNB1 (dephosphorylation)
PTPN6 -> CTNND1 (dephosphorylation)
PTPRJ -> CTNND1 (dephosphorylation)
CTNND1 -| RHOA/114587551 [RHOA]
TCF7 group (TCF7, TCF7L1, TCF7L2, LEF1) --- CTNNB1
IGF1R -| CTNNB1 (phosphorylation)
CTNNB1 -> CTNNB1
CDH1/CDH3 -+- CDH1/CDH3; CTNNB1
IQGAP1 -| CTNNB1
SRC -| CTNNB1 (phosphorylation)
YES1 -| CTNND1 (phosphorylation)
YES1 -> FYN/FGR; FER (phosphorylation)
FER -| CTNNB1; CTNND1 (phosphorylation)
FYN/FGR -| CTNNB1; CTNND1 (phosphorylation)
CTNNA1/CTNNA3/CTNNA2 -+- CTNNB1; ACTB group
CTNNA1/CTNNA3/CTNNA2 --- TJP1; AFDN
ACTB group --- AFDN
CDH5 --- CDH5
CDH5 --- CTNNB1
MET -| CTNND1; CTNNB1 (phosphorylation)
EGFR/ERBB2/114581735 [ERBB2] -| CTNND1; CTNNB1 (phosphorylation)
EGFR/ERBB2/114581735 [ERBB2] ..> MAPK3/MAPK1
MAPK3/MAPK1 ..> SNAI2
FGFR1 ..> SNAI1
TGFBR2/TGFBR1/114604090 [TGFBR2] ..> SNAI1; the complex of SMAD4/114586471 [SMAD4] + SMAD3
HEG1 --- KRIT1
KRIT1 --- RAP1A/RAP1B
RAP1A/RAP1B --- RADIL
SMURF1/SMURF2 -| RHOA/114587551 [RHOA] (ubiquitination)
RHOA/114587551 [RHOA] -> ROCK1/ROCK2
ROCK1/ROCK2 -> MYL2 group (MYL2, MYL5, MYL7, MYL9, MYL10, MYL12B, MYL11) (phosphorylation)
ARHGAP29 -| RHOA/114587551 [RHOA]
MAP3K7 -> NLK/114581516 [NLK] (phosphorylation)

## Genes
CTNNB1 (114607658): catenin beta-1 [K02105]
TCF7 (114591268): transcription factor 7 isoform X1 [K02620]
CSNK2A1 (114599797): casein kinase II subunit alpha [K03097; EC 2.7.11.1]
114600143: LOW QUALITY PROTEIN: casein kinase II subunit alpha-like [K03097; EC 2.7.11.1]
CSNK2A2 (114601844): casein kinase II subunit alpha' isoform X1 [K03097; EC 2.7.11.1]
CSNK2B (114592051): casein kinase II subunit beta isoform X1 [K03115]
PARD3 (114607126): partitioning defective protein 3 [K04237]
RAP1A (114599364): ras-related protein Rap-1A [K04353]
EGFR (114607096): epidermal growth factor receptor isoform X1 [K04361; EC 2.7.10.1]
FGFR1 (114585343): fibroblast growth factor receptor 1 isoform X1 [K04362; EC 2.7.10.1]
MAPK3 (114582021): mitogen-activated protein kinase 3 [K04371; EC 2.7.11.24]
MAPK1 (114586322): mitogen-activated protein kinase 1 [K04371; EC 2.7.11.24]
114604090: LOW QUALITY PROTEIN: TGF-beta receptor type-2-like [K04388; EC 2.7.11.30]
TGFBR2 (114607243): TGF-beta receptor type-2 [K04388; EC 2.7.11.30]
RAC1 (114584851): ras-related C3 botulinum toxin substrate 1 isoform X1 [K04392]
CDC42 (114602591): cell division control protein 42 homolog isoform X1 [K04393]
MAP3K7 (114593961): mitogen-activated protein kinase kinase kinase 7 isoform X1 [K04427; EC 2.7.11.25]
114581516: serine/threonine-protein kinase NLK2-like [K04468; EC 2.7.11.24]
NLK (114585984): serine/threonine-protein kinase NLK isoform X1 [K04468; EC 2.7.11.24]
TCF7L1 (114585748): LOW QUALITY PROTEIN: transcription factor 7-like 1 [K04490]
TCF7L2 (114597477): transcription factor 7-like 2 isoform X1 [K04491]
LEF1 (114603846): lymphoid enhancer-binding factor 1 isoform X1 [K04492]
CREBBP (114584934): LOW QUALITY PROTEIN: CREB-binding protein [K04498; EC 2.3.1.48]
EP300 (114605351): histone acetyltransferase p300 isoform X1 [K04498; EC 2.3.1.48]
114586471: mothers against decapentaplegic homolog 4 [K04501]
SMAD4 (114606190): mothers against decapentaplegic homolog 4 isoform X1 [K04501]
114587551: transforming protein RhoA-like isoform X1 [K04513]
RHOA (114591506): transforming protein RhoA [K04513]
ROCK1 (114600698): rho-associated protein kinase 1 isoform X1 [K04514; EC 2.7.11.39]
INSR (114588308): insulin receptor [K04527; EC 2.7.10.1]
TGFBR1 (114608061): TGF-beta receptor type-1 [K04674; EC 2.7.11.30]
SMURF1 (114583962): E3 ubiquitin-protein ligase SMURF1 isoform X1 [K04678; EC 2.3.2.26]
SMURF2 (114587964): E3 ubiquitin-protein ligase SMURF2 isoform X1 [K04678; EC 2.3.2.26]
ERBB2 (114581630): LOW QUALITY PROTEIN: receptor tyrosine-protein kinase erbB-2-like [K05083; EC 2.7.10.1]
114581735: LOW QUALITY PROTEIN: receptor tyrosine-protein kinase erbB-2-like [K05083; EC 2.7.10.1]
IGF1R (114584984): insulin-like growth factor 1 receptor [K05087; EC 2.7.10.1]
MET (114605269): LOW QUALITY PROTEIN: hepatocyte growth factor receptor [K05099; EC 2.7.10.1]
114581834: brain-specific angiogenesis inhibitor 1-associated protein 2-like isoform X1 [K05627]
BAIAP2 (114588889): brain-specific angiogenesis inhibitor 1-associated protein 2 isoform X1 [K05627]
CDH1 (114602086): LOW QUALITY PROTEIN: cadherin-1 [K05689]
CDH3 (114602091): cadherin-3 [K05689]
CTNND1 (114601108): catenin (cadherin-associated protein), delta 1 [K05690]
CTNNA1 (114593630): catenin alpha-1 [K05691]
CTNNA3 (114596797): catenin alpha-3 [K05691]
CTNNA2 (114604186): catenin alpha-2 isoform X1 [K05691]
ACTB (114584064): actin, cytoplasmic 1 [K05692]
ACTG1 (114588783): actin, cytoplasmic 2 [K05692]
114604348: actin, cytoplasmic 3-like [K05692]
114604489: actin, clone 302-like [K05692]
PTPRM (114600734): receptor-type tyrosine-protein phosphatase mu isoform X1 [K05693; EC 3.1.3.48]
PTPRB (114605328): receptor-type tyrosine-protein phosphatase beta [K05694; EC 3.1.3.48]
PTPRF (114599132): receptor-type tyrosine-protein phosphatase F isoform X1 [K05695; EC 3.1.3.48]
PTPN1 (114599637): tyrosine-protein phosphatase non-receptor type 1 isoform X1 [K05696; EC 3.1.3.48]
PTPN6 (114587712): tyrosine-protein phosphatase non-receptor type 6 isoform X1 [K05697; EC 3.1.3.48]
PTPRJ (114598917): receptor-type tyrosine-protein phosphatase eta isoform X1 [K05698; EC 3.1.3.48]
ACTN1 (114595039): alpha-actinin-1 isoform X1 [K05699]
ACTN4 (114603224): alpha-actinin-4 isoform X1 [K05699]
VCL (114597039): vinculin isoform X1 [K05700]
TJP1 (114584155): tight junction protein ZO-1 isoform X1 [K05701]
AFDN (114594338): afadin [K05702]
FYN (114594054): tyrosine-protein kinase Fyn isoform X1 [K05703; EC 2.7.10.2]
FGR (114601498): tyrosine-protein kinase Fgr isoform X1 [K05703; EC 2.7.10.2]
SRC (114599561): proto-oncogene tyrosine-protein kinase Src isoform X1 [K05704; EC 2.7.10.2]
YES1 (114600706): tyrosine-protein kinase Yes [K05705; EC 2.7.10.2]
SNAI2 (114600628): snail 2 [K05706]
SNAI1 (114599628): snail 1 [K05707]
WAS (114588108): wiskott-Aldrich syndrome protein [K05747]
WASF2 (114601496): wiskott-Aldrich syndrome protein family member 2 [K05748]
WASF1 (114594035): wiskott-Aldrich syndrome protein family member 1 isoform X1 [K05753]
NECTIN1 (114585489): nectin-1 isoform X1 [K06081]
FARP2 (114597745): FERM, RhoGEF and pleckstrin domain protein 2 [K06082]
114589133: wiskott-Aldrich syndrome protein family member 3-like isoform X1 [K06083]
WASF3 (114595746): wiskott-Aldrich syndrome protein family member 3 isoform X1 [K06083]
LMO7 (114596596): F-box protein 20 [K06084]
114588127: afadin- and alpha-actinin-binding protein A-like [K06085]
SSX2IP (114598806): afadin- and alpha-actinin-binding protein isoform X1 [K06085]
SORBS1 (114596986): sorbin and SH3 domain containing protein 1 [K06086]
NECTIN2 (114603334): nectin-2 isoform X1 [K06531]
CDH5 (114601983): cadherin-5 isoform X1 [K06533]
NECTIN3 (114595909): nectin-3 isoform X1 [K06592]
NECTIN4 (114586704): poliovirus receptor-related 4 [K06593]
RAP1B (114605252): ras-related protein Rap-1b isoform X1 [K07836]
RAC2 (114605675): ras-related C3 botulinum toxin substrate 2 [K07860]
RAC3 (114589702): ras-related C3 botulinum toxin substrate 3 isoform X1 [K07861]
FER (114606923): LOW QUALITY PROTEIN: tyrosine-protein kinase Fer [K08889; EC 2.7.10.2]
MYL2 (114602734): myosin regulatory light chain 2, ventricular/cardiac muscle isoform [K10351]
MYL5 (114587600): myosin light chain 5 [K12753]
MYL7 (114585940): myosin regulatory light chain 2, atrial isoform [K12754]
MYL9 (114599524): myosin regulatory light polypeptide 9 [K12755]
MYL10 (114585755): myosin regulatory light chain 10 [K12756]
MYL12B (114600714): myosin regulatory light chain 2, smooth muscle minor isoform isoform X1 [K12757]
MYL11 (114582017): myosin regulatory light chain 2, skeletal muscle isoform [K12758]
ACP1 (114593750): low molecular weight phosphotyrosine protein phosphatase isoform X1 [K14394; EC 3.1.3.2, 3.1.3.48]
IQGAP1 (114584440): LOW QUALITY PROTEIN: ras GTPase-activating-like protein IQGAP1 [K16848]
ROCK2 (114593802): rho-associated protein kinase 2 isoform X1 [K17388; EC 2.7.11.39]
KRIT1 (114607499): Krev interaction trapped protein 1 [K17705]
PDCD10 (114597949): programmed cell death protein 10 [K18269]
ARHGAP29 (114598730): rho GTPase-activating protein 29 isoform X1 [K20644]
SMAD3 (114584162): mothers against decapentaplegic homolog 3 [K23605]
114590875: uncharacterized protein LOC114590875 [K23612]
WASL (114605004): neural Wiskott-Aldrich syndrome protein isoform X1 [K23612]
HEG1 (114604034): protein HEG [K24472]
RADIL (114584711): Ras-associating and dilute domain-containing protein [K26418]

Name of this pathway: Adherens junction - Podarcis muralis (common wall lizard)
KEGG pathway pmua04520
Class: Cellular Processes > Cellular community - eukaryotes

Cell-cell adherens junctions (AJs), the most common type of intercellular adhesions, are important for maintaining tissue architecture and cell polarity and can limit cell movement and proliferation. At AJs, E-cadherin serves as an essential cell adhesion molecules (CAMs). The cytoplasmic tail binds beta-catenin, which in turn binds alpha-catenin. Alpha-catenin is associated with F-actin bundles directly and indirectly. The integrity of the cadherin-catenin complex is negatively regulated by phosphorylation of beta-catenin by receptor tyrosine kinases (RTKs) and cytoplasmic tyrosine kinases (Fer, Fyn, Yes, and Src), which leads to dissociation of the cadherin-catenin complex. Integrity of this complex is positively regulated by beta -catenin phosphorylation by casein kinase II, and dephosphorylation by protein tyrosine phosphatases. Changes in the phosphorylation state of beta-catenin affect cell-cell adhesion, cell migration and the level of signaling beta-catenin. Wnt signaling acts as a positive regulator of beta-catenin by inhibiting beta-catenin degradation, which stabilizes beta-catenin, and causes its accumulation. Cadherin may acts as a negative regulator of signaling beta-catenin as it binds beta-catenin at the cell surface and thereby sequesters it from the nucleus. Nectins also function as CAMs at AJs, but are more highly concentrated at AJs than E-cadherin. Nectins transduce signals through Cdc42 and Rac, which reorganize the actin cytoskeleton, regulate the formation of AJs, and strengthen cell-cell adhesion.
